4-Aminobutanoate Degradation I (SMP0360277, PW366091)

Organism: Bacteroides intestinalis
Category: Metabolite Pathway / Metabolic
Propagated by homology from SMP0002080

Description
Putrescine is an organic chemical produced when amino acids are broken down in organsisms, both living and dead. It can be used as a carbon and nitrogen source in E. coli, and is broken down into gamma-aminobutyric acid (GABA). In this pathway, GABA from putrescine degradation reacts with oxoglutaric acid in a reversible reaction catalyzed by 4-aminobutyrate aminotransferase. This reaction forms succinic acid semialdehyde, as well as L-glutamic acid as a byproduct. Succinic acid semialdehyde is then converted to succinic acid in a reaction catalyzed by succinate-semialdehyde dehydrogenase, using NAD as a cofactor. Succinic acid can then be used by the bacteria in the TCA cycle.

Proteins
ALDEHYDE DEHYDROGENASE; Aspartate aminotransferase

Genes in the diagram
DWX27_16400, DWX27_22195

Compounds and other labels in the diagram
Hydrogen Ion; L-Glutamic acid; NAD; NADH; Oxoglutaric acid; Protein; Putrescine; Succinic acid; Succinic acid semialdehyde; Water; γ-Aminobutyric acid